# Aminobenzoate degradation - Vibrio cholerae O1 O395
KEGG pathway vcr00627
Organism: Vibrio cholerae O1 O395 (Prokaryotes > Bacteria > other Gammaproteobacteria > Vibrio)
Projected from a reference pathway through KEGG orthologs, so not all of it need apply to this organism.
Class: Metabolism > Xenobiotics biodegradation and metabolism

## Reactions
* Benzoyl phosphate => Benzoate. Benzoyl phosphate + H2O <=> Benzoate + Orthophosphate (R01421, EC 3.6.1.7). Catalysed by acylphosphatase: VC395_1474.
* Phenol => 4-Hydroxybenzoate. 4-Hydroxybenzoate <=> Phenol + CO2 (R01238, EC 4.1.1.61). Catalysed by flavin prenyltransferase: ubiX (VC395_2654).
